Organism: Candidatus Accumulibacter aalborgensis. Proteins placed by automatic annotation (unreviewed entries).

Member: lipid IVA 3-deoxy-D-manno-octulosonic acid transferase (EC 2.4.99.12). Genes: waaA (ACCAA_400032, A0A1A8XPR1)
  lipid IVA (E. coli) + CMP-3-deoxy-beta-D-manno-octulosonate = alpha-Kdo-(2->6)-lipid IVA (E. coli) + CMP + H(+) [RHEA:28066]
Other members. Genes: waaP (ACCAA_890007, A0A1A8XYU7)

Pathway: LPS core biosynthesis (bacterial outer membrane biogenesis) in Candidatus Accumulibacter aalborgensis.
